Pathway: Toxoplasmosis - Artibeus jamaicensis (Jamaican fruit-eating bat)
KEGG pathway ajm05145
Organism: Artibeus jamaicensis (Jamaican fruit-eating bat) (Eukaryotes > Animals > Mammals > Chiroptera)
Derived from the reference map by orthology, which does not show that the pathway is active here.
Class: Human Diseases > Infectious disease: parasitic

Interactions and regulation (reference wiring, genes placed by orthology)
- Key: -> activation, -| inhibition, => induced expression, =| repressed expression, --- binding, -+- dissociation, ..> indirect effect, -/- lost interaction, ... state change.
- IFNG --- IFNGR1/IFNGR2
- IFNGR1/IFNGR2 --- JAK1/JAK2
- JAK1/JAK2 -> STAT1 (phosphorylation)
- STAT1 -> CIITA
- STAT1 => NOS2
- CIITA => 119035699 [MHC2] group (119035699 [MHC2], 119038537 [MHC2], 119040562 [MHC2], 119040793 [MHC2], 119040794 [MHC2], 119048626 [MHC2], 119049925 [MHC2], 119052984 [MHC2], 119052987 [MHC2], 119055692 [MHC2], 119055693 [MHC2], 119055694 [MHC2], 119056744 [MHC2], 119056745 [MHC2], 119057940 [MHC2], 119060698 [MHC2], 119061214 [MHC2], 119062087 [MHC2])
- LY96 --- TLR4
- TLR4 -> MYD88
- MYD88 -> IRAK1/IRAK4
- IRAK1/IRAK4 -> TRAF6
- TRAF6 -> the complex of TAB1/TAB2 + MAP3K7
- 119047414 [TLR11] -> MYD88
- SOCS1 -| JAK1/JAK2 (binding/association)
- LAMC1 group (LAMC1, LAMB1, LAMA1, LAMA2, LAMA3, LAMA5, LAMA4, LAMB2, LAMB3, LAMB4, LAMC2, LAMC3) --- ITGA6/ITGB1
- HSPA8 group (HSPA8, 119039490 [HSPA1_6_8], 119039566 [HSPA1_6_8], 119046069 [HSPA1_6_8], 119048100 [HSPA1_6_8], 119051561 [HSPA1_6_8], 119053663 [HSPA1_6_8], 119053737 [HSPA1_6_8], 119053750 [HSPA1_6_8], 119058044 [HSPA1_6_8], 119059918 [HSPA1_6_8], 119062443 [HSPA1_6_8]) --- TLR2
- TLR2 -> MYD88
- MAP3K7 -> MAP2K3/MAP2K6; CHUK/IKBKB/IKBKG (phosphorylation)
- MAP3K7 -> MAPK9/MAPK8/MAPK10; MAPK3/MAPK1 (phosphorylation, indirect effect)
- MAP2K3/MAP2K6 -> MAPK14 group (MAPK14, MAPK13, MAPK12, MAPK11) (phosphorylation)
- CHUK/IKBKB/IKBKG phosphorylates NFKBIA/NFKBIB
- NFKBIA/NFKBIB -+- NFKB1/RELA
- NFKB1/RELA => NOS2; IL12A/IL12B; TNF; BCL2/BCL2L1; BIRC3 group (BIRC3, BIRC2, XIAP, BIRC7)
- Calcium cation is linked to 119046539 [CPK]/119054913 [CPK] (relation type not given)
- BIRC3 group -| CASP9; CASP3
- CASP9 -> CASP3
- TNF --- TNFRSF1A
- TNFRSF1A -> CASP8 (indirect effect)
- CASP8 -> CASP3
- CD40LG --- CD40
- CD40 => IL12A/IL12B (indirect effect)
- GNAI2 group (GNAI2, GNAI1, GNAI3, GNAO1) -> PIK3CG/PIK3R5/PIK3R6 (indirect effect)
- PIK3CG/PIK3R5/PIK3R6 -> PDPK1 via Phosphatidylinositol-3,4,5-trisphosphate
- PDPK1 -> AKT2/AKT3/AKT1 (phosphorylation)
- AKT2/AKT3/AKT1 -| BAD (phosphorylation)
- 119035254 [CYC]/119035643 [CYC]/119045636 [CYC] -> CASP9
- PPIF -> 119037678 [CCR5]
- 119037678 [CCR5] -> GNAI2 group
- GNAI2 group => IL12A/IL12B (indirect effect)
- ALOX5 is linked to Lipoxin A4 (relation type not given)
- IL10 --- IL10RA/IL10RB
- IL10RA/IL10RB --- JAK1/TYK2
- JAK1/TYK2 -> STAT3 (phosphorylation)
- STAT3 =| IL12A/IL12B (indirect effect)

Genes
- ALOX5 (119035943): polyunsaturated fatty acid 5-lipoxygenase isoform X1 [K00461; EC 1.13.11.34]
- BAD (119045448): bcl2-associated agonist of cell death isoform X1 [K02158]
- BCL2 (119057575): apoptosis regulator Bcl-2 isoform X1 [K02161]
- CASP3 (119036917): caspase-3 [K02187; EC 3.4.22.56]
- NFKB1 (119057921): nuclear factor NF-kappa-B p105 subunit isoform X1 [K02580]
- NFKBIB (119040143): NF-kappa-B inhibitor beta [K02581]
- TNF (119053704): tumor necrosis factor isoform X1 [K03156]
- TNFRSF1A (119060225): tumor necrosis factor receptor superfamily member 1A isoform X1 [K03158]
- CD40 (119063314): tumor necrosis factor receptor superfamily member 5 isoform X1 [K03160]
- CD40LG (119058100): CD40 ligand [K03161]
- TRAF6 (119036455): TNF receptor-associated factor 6 [K03175; EC 2.3.2.27]
- 119039490: heat shock cognate 70 kDa protein 2 [K03283]
- 119039566: heat shock 70 kDa protein 6 [K03283]
- HSPA8 (119044063): heat shock cognate 71 kDa protein [K03283]
- 119046069: heat shock cognate 70 kDa protein 2-like [K03283]
- 119048100: heat shock-related 70 kDa protein 2-like [K03283]
- 119051561: stromal 70 kDa heat shock-related protein, chloroplastic-like [K03283]
- 119053663: heat shock 70 kDa protein cognate 4 isoform X1 [K03283]
- 119053737: heat shock 70 kDa protein 1-like [K03283]
- 119053750: heat shock 70 kDa protein 1 [K03283]
- 119058044: heat shock cognate 70 kDa protein 2-like [K03283]
- 119059918: heat shock 70 kDa protein 7, chloroplastic-like [K03283]
- 119062443: heat shock 70 kDa protein 1A [K03283]
- 119037678: C-C chemokine receptor type 5-like [K04180]
- MAPK3 (119040930): mitogen-activated protein kinase 3 [K04371; EC 2.7.11.24]
- MAPK1 (119059157): mitogen-activated protein kinase 1 [K04371; EC 2.7.11.24]
- CASP8 (119065511): caspase-8 [K04398; EC 3.4.22.61]
- CASP9 (119049966): caspase-9 [K04399; EC 3.4.22.62]
- TAB1 (119060232): TGF-beta-activated kinase 1 and MAP3K7-binding protein 1 isoform X1 [K04403]
- TAB2 (119057909): TGF-beta-activated kinase 1 and MAP3K7-binding protein 2 isoform X1 [K04404]
- MAP3K7 (119041421): mitogen-activated protein kinase kinase kinase 7 isoform X1 [K04427; EC 2.7.11.25]
- MAP2K3 (119062274): dual specificity mitogen-activated protein kinase kinase 3 [K04432; EC 2.7.12.2]
- MAP2K6 (119036284): dual specificity mitogen-activated protein kinase kinase 6 isoform X1 [K04433; EC 2.7.12.2]
- MAPK9 (119042614): mitogen-activated protein kinase 9 isoform X1 [K04440; EC 2.7.11.24]
- MAPK8 (119046845): mitogen-activated protein kinase 8 isoform X1 [K04440; EC 2.7.11.24]
- MAPK10 (119062834): mitogen-activated protein kinase 10 isoform X2 [K04440; EC 2.7.11.24]
- MAPK14 (119050071): mitogen-activated protein kinase 14 isoform X1 [K04441; EC 2.7.11.24]
- MAPK13 (119050081): mitogen-activated protein kinase 13 isoform X2 [K04441; EC 2.7.11.24]
- MAPK12 (119060490): mitogen-activated protein kinase 12 [K04441; EC 2.7.11.24]
- MAPK11 (119060539): mitogen-activated protein kinase 11 isoform X1 [K04441; EC 2.7.11.24]
- JAK2 (119048039): tyrosine-protein kinase JAK2 isoform X1 [K04447; EC 2.7.10.2]
- AKT2 (119040479): RAC-beta serine/threonine-protein kinase [K04456; EC 2.7.11.1]
- AKT3 (119053408): RAC-gamma serine/threonine-protein kinase [K04456; EC 2.7.11.1]
- AKT1 (119063115): RAC-alpha serine/threonine-protein kinase [K04456; EC 2.7.11.1]
- CHUK (119064546): inhibitor of nuclear factor kappa-B kinase subunit alpha isoform X1 [K04467; EC 2.7.11.10]
- GNAO1 (119046437): guanine nucleotide-binding protein G(o) subunit alpha isoform X1 [K04534]
- BCL2L1 (119047720): bcl-2-like protein 1 [K04570]
- GNAI2 (119036589): guanine nucleotide-binding protein G(i) subunit alpha-2 [K04630]
- GNAI1 (119040343): guanine nucleotide-binding protein G(i) subunit alpha-1 [K04630]
- GNAI3 (119054511): guanine nucleotide-binding protein G(i) subunit alpha-3 isoform X1 [K04630]
- IFNG (119042309): interferon gamma [K04687]
- STAT3 (119052142): signal transducer and activator of transcription 3 isoform X1 [K04692]
- SOCS1 (119053594): suppressor of cytokine signaling 1 [K04694]
- XIAP (119055846): E3 ubiquitin-protein ligase XIAP [K04725; EC 2.3.2.27]
- MYD88 (119051446): myeloid differentiation primary response protein MyD88 isoform X1 [K04729]
- IRAK1 (119053563): interleukin-1 receptor-associated kinase 1 [K04730; EC 2.7.11.1]
- IRAK4 (119061695): interleukin-1 receptor-associated kinase 4 isoform X1 [K04733; EC 2.7.11.1]
- NFKBIA (119062929): NF-kappa-B inhibitor alpha [K04734]
- RELA (119050282): transcription factor p65 [K04735]
- IFNGR1 (119051850): interferon gamma receptor 1 [K05132]
- IFNGR2 (119035735): interferon gamma receptor 2 [K05133]
- IL10RA (119050769): interleukin-10 receptor subunit alpha isoform X1 [K05134]
- IL10RB (119035736): interleukin-10 receptor subunit beta isoform X1 [K05135]
- LY96 (119053418): lymphocyte antigen 96 isoform X1 [K05400]
- IL12A (128626235): interleukin-12 subunit alpha isoform X1 [K05406]
- IL12B (119054378): interleukin-12 subunit beta [K05425]
- IL10 (119056783): interleukin-10 [K05443]
- LAMC1 (119049616): laminin subunit gamma-1 [K05635]
- LAMB1 (119054873): laminin subunit beta-1 [K05636]
- LAMA1 (119034744): laminin subunit alpha-1 [K05637]
- LAMA2 (119051224): laminin subunit alpha-2 [K05637]
- ITGB1 (119043116): integrin beta-1 isoform X2 [K05719]
- LAMA3 (119040973): laminin subunit alpha-3 isoform X1 [K06240]
- LAMA5 (119055338): laminin subunit alpha-5 [K06240]
- LAMA4 (119038658): laminin subunit alpha-4 [K06241]
- LAMB2 (119036578): laminin subunit beta-2 isoform X1 [K06243]
- LAMB3 (119043096): laminin subunit beta-3 [K06244]
- LAMB4 (119054867): laminin subunit beta-4 [K06245]
- LAMC2 (119049617): laminin subunit gamma-2 [K06246]
- LAMC3 (119059034): laminin subunit gamma-3 [K06247]
- PDPK1 (119041006): 3-phosphoinositide-dependent protein kinase 1 [K06276; EC 2.7.11.1]
- ITGA6 (119053637): integrin alpha-6 isoform X1 [K06485]
- 119035699: MHC class II antigen [K06752]
- 119038537: MHC class II antigen [K06752]
- 119040562: SLA class II histocompatibility antigen, DQ haplotype D alpha chain-like [K06752]
- 119040793: SLA class II histocompatibility antigen, DQ haplotype D alpha chain-like [K06752]
- 119040794: MHC class II antigen [K06752]
- 119048626: MHC class II antigen [K06752]
- 119049925: HLA class II histocompatibility antigen, DR alpha chain-like [K06752]
- 119052984: MHC class II antigen [K06752]
- 119052987: MHC class II antigen [K06752]
- 119055692: DLA class II histocompatibility antigen, DR-1 beta chain-like [K06752]
- 119055693: MHC class II antigen [K06752]
- 119055694: HLA class II histocompatibility antigen, DR alpha chain-like [K06752]
- 119056744: MHC class II antigen [K06752]
- 119056745: MHC class II antigen [K06752]
- 119057940: SLA class II histocompatibility antigen, DQ haplotype D alpha chain-like [K06752]
- 119060698: LOW QUALITY PROTEIN: HLA class II histocompatibility antigen, DP alpha 1 chain-like [K06752]
- 119061214: H-2 class II histocompatibility antigen, A-D beta chain-like [K06752]
- 119062087: MHC class II antigen [K06752]
- IKBKB (119047140): inhibitor of nuclear factor kappa-B kinase subunit beta isoform X1 [K07209; EC 2.7.11.10]
- IKBKG (119053789): NF-kappa-B essential modulator isoform X1 [K07210]
- CIITA (119053559): MHC class II transactivator isoform X1 [K08060; EC 2.7.11.1]
- 119035254: cytochrome c [K08738]
- 119035643: cytochrome c [K08738]
- 119045636: cytochrome c [K08738]
- PPIF (119056937): peptidyl-prolyl cis-trans isomerase F, mitochondrial [K09565; EC 5.2.1.8]
- TLR2 (119065905): toll-like receptor 2 isoform X1 [K10159]
- TLR4 (119056324): toll-like receptor 4 isoform X1 [K10160]
- JAK1 (119042494): tyrosine-protein kinase JAK1 [K11217; EC 2.7.10.2]
- TYK2 (119055683): non-receptor tyrosine-protein kinase TYK2 isoform X1 [K11219; EC 2.7.10.2]
- STAT1 (119062093): signal transducer and activator of transcription 1-alpha/beta isoform X1 [K11220]
- LDLR (119038836): low-density lipoprotein receptor isoform X1 [K12473]
- NOS2 (119062015): LOW QUALITY PROTEIN: nitric oxide synthase, inducible [K13241; EC 1.14.13.39]
- TGFB1 (119058462): transforming growth factor beta-1 proprotein [K13375]
- TGFB2 (119045813): transforming growth factor beta-2 proprotein isoform X1 [K13376]
- TGFB3 (119049266): transforming growth factor beta-3 proprotein [K13377]
- 119046539: calcium-dependent protein kinase 13 [K13412; EC 2.7.11.1]
- 119054913: calcium-dependent protein kinase 1 [K13412; EC 2.7.11.1]
- 119047414: toll-like receptor 11 [K14142]
- BIRC3 (119054065): baculoviral IAP repeat-containing protein 3 [K16060]
- BIRC2 (119054066): baculoviral IAP repeat-containing protein 2 [K16060]
- BIRC7 (119055320): baculoviral IAP repeat-containing protein 7 isoform X2 [K16061]
- PIK3CG (119053038): phosphatidylinositol 4,5-bisphosphate 3-kinase catalytic subunit gamma isoform isoform X1 [K21289; EC 2.7.1.153]
- PIK3R5 (119063572): phosphoinositide 3-kinase regulatory subunit 5 isoform X1 [K21290]
- PIK3R6 (119063599): phosphoinositide 3-kinase regulatory subunit 6 [K21290]
